A KEGG organism pathway
Organism: Pengzhenrongella phosphoraccumulans (Prokaryotes > Bacteria > Actinomycetota > Pengzhenrongella)
Projected from a reference pathway through KEGG orthologs, so not all of it need apply to this organism.

Reaction sequence 1 (genes listed for only part of it):
Step 1: GTP => Formamidopyrimidine nucleoside triphosphate. GTP + H2O <=> Formamidopyrimidine nucleoside triphosphate (R00428, EC 3.5.4.16). Catalysed by GTP cyclohydrolase IA: folE (VTA80_06895).
Step 2: Formamidopyrimidine nucleoside triphosphate => 2,5-Diaminopyrimidine nucleoside triphosphate. Formamidopyrimidine nucleoside triphosphate + H2O <=> 2,5-Diaminopyrimidine nucleoside triphosphate + Formate (R05046, EC 3.5.4.16). Catalysed by GTP cyclohydrolase IA: folE.
Step 3: 2,5-Diaminopyrimidine nucleoside triphosphate <=> 2,5-Diamino-6-(5'-triphosphoryl-3',4'-trihydroxy-2'-oxopentyl)-amino-4-oxopyrimidine (R05048, EC 3.5.4.16). Catalysed by GTP cyclohydrolase IA: folE.
Step 4: 2,5-Diamino-6-(5'-triphosphoryl-3',4'-trihydroxy-2'-oxopentyl)-amino-4-oxopyrimidine => 7,8-Dihydroneopterin 3'-triphosphate. 7,8-Dihydroneopterin 3'-triphosphate + H2O <=> 2,5-Diamino-6-(5'-triphosphoryl-3',4'-trihydroxy-2'-oxopentyl)-amino-4-oxopyrimidine (R04639, EC 3.5.4.16). Catalysed by GTP cyclohydrolase IA: folE.
Step 5: 7,8-Dihydroneopterin 3'-triphosphate => Dihydroneopterin phosphate. Reaction R04638. No gene is listed for this step.
Step 6: Dihydroneopterin phosphate => 7,8-Dihydroneopterin. Reaction R04621. No gene is listed for this step.
Step 7: 7,8-Dihydroneopterin => 6-(Hydroxymethyl)-7,8-dihydropterin. Reaction R03504. No gene is listed for this step.
Step 8: 6-(Hydroxymethyl)-7,8-dihydropterin => 6-Hydroxymethyl-7,8-dihydropterin diphosphate. Reaction R03503. No gene is listed for this step.
Step 9: From the product of step 7: 6-(Hydroxymethyl)-7,8-dihydropterin => Dihydropteroate. 6-(Hydroxymethyl)-7,8-dihydropterin + 4-Aminobenzoate <=> Dihydropteroate + H2O (R03066, EC 2.5.1.15). Catalysed by dihydropteroate synthase: folP (VTA80_05045), folP (VTA80_06890).
Step 10: From the product of step 8: 6-Hydroxymethyl-7,8-dihydropterin diphosphate => Dihydropteroate. 6-Hydroxymethyl-7,8-dihydropterin diphosphate + 4-Aminobenzoate <=> Diphosphate + Dihydropteroate (R03067, EC 2.5.1.15). Catalysed by dihydropteroate synthase: folP.
Step 11: Dihydropteroate => Dihydrofolate. ATP + Dihydropteroate + L-Glutamate <=> ADP + Orthophosphate + Dihydrofolate (R02237, EC 6.3.2.12, 6.3.2.17). Catalysed by dihydrofolate synthase / folylpolyglutamate synthase: VTA80_17110.
Step 12: Dihydrofolate <=> Tetrahydrofolate. Tetrahydrofolate + NAD+ <=> Dihydrofolate + NADH + H+ (R00936, EC 1.5.1.3). Catalysed by dihydrofolate reductase: VTA80_17520. Alternatively: Tetrahydrofolate + NADP+ <=> Dihydrofolate + NADPH + H+ (R00939, EC 1.5.1.3). Catalysed by dihydrofolate reductase: VTA80_17520.

Reaction sequence 2 (genes listed for only part of it):
Step 1: GTP => (8S)-3',8-Cyclo-7,8-dihydroguanosine 5'-triphosphate. GTP + S-Adenosyl-L-methionine + Reduced acceptor <=> (8S)-3',8-Cyclo-7,8-dihydroguanosine 5'-triphosphate + 5'-Deoxyadenosine + L-Methionine + Acceptor (R09394, EC 4.1.99.22). Catalysed by GTP 3',8-cyclase: moaA (VTA80_03250), moaA (VTA80_18990), moaA (VTA80_19160).
Step 2: (8S)-3',8-Cyclo-7,8-dihydroguanosine 5'-triphosphate => Precursor Z. (8S)-3',8-Cyclo-7,8-dihydroguanosine 5'-triphosphate + H2O <=> Precursor Z + Diphosphate (R11372, EC 4.6.1.17). Catalysed by cyclic pyranopterin monophosphate synthase: moaC (VTA80_09305).
Step 3: Precursor Z => Molybdopterin. Precursor Z + 2 Thiocarboxy-[sulfur-carrier protein] <=> Molybdopterin + 2 Sulfur-carrier protein (R09395, EC 2.8.1.12). Catalysed by molybdopterin synthase catalytic subunit: VTA80_01540.
Step 4: Molybdopterin => Adenylated molybdopterin. Reaction R09726. No gene is listed for this step.
Step 5: Adenylated molybdopterin => Molybdoenzyme molybdenum cofactor. Adenylated molybdopterin + Molybdate <=> Molybdoenzyme molybdenum cofactor + AMP + H2O (R09735, EC 2.10.1.1). Catalysed by molybdopterin molybdotransferase: glp (VTA80_01545), glp (VTA80_05795).

Further reactions:
* GTP => 2,5-Diamino-6-(5-phospho-D-ribosylamino)pyrimidin-4(3H)-one. GTP + 4 H2O <=> Formate + 2,5-Diamino-6-(5-phospho-D-ribosylamino)pyrimidin-4(3H)-one + 2 Orthophosphate (R00425, EC 3.5.4.25). Catalysed by GTP cyclohydrolase II: ribA (VTA80_11955); 3,4-dihydroxy 2-butanone 4-phosphate synthase / GTP cyclohydrolase II: ribB (VTA80_20945).
* Dihydrofolate <=> Folate. Dihydrofolate + NAD+ <=> Folate + NADH + H+ (R02235, EC 1.5.1.3). Catalysed by dihydrofolate reductase: VTA80_17520.
* Folate => Tetrahydrofolate. Tetrahydrofolate + 2 NAD+ <=> Folate + 2 NADH + 2 H+ (R00937, EC 1.5.1.3). Catalysed by dihydrofolate reductase: VTA80_17520.
* Tetrahydrofolate <=> THF-L-glutamate. ATP + Tetrahydrofolate + L-Glutamate <=> ADP + Orthophosphate + THF-L-glutamate (R00942, EC 6.3.2.17). Catalysed by dihydrofolate synthase / folylpolyglutamate synthase: VTA80_17110.
* Folate => Tetrahydrofolate. Tetrahydrofolate + 2 NADP+ <=> Folate + 2 NADPH + 2 H+ (R00940, EC 1.5.1.3). Catalysed by dihydrofolate reductase: VTA80_17520.
* Dihydrofolate <=> Folate. Dihydrofolate + NADP+ <=> Folate + NADPH + H+ (R02236, EC 1.5.1.3). Catalysed by dihydrofolate reductase: VTA80_17520.
* 4a-Hydroxytetrahydrobiopterin => Dihydrobiopterin. 4a-Hydroxytetrahydrobiopterin <=> Dihydrobiopterin + H2O (R04734, EC 4.2.1.96). Catalysed by 4a-hydroxytetrahydrobiopterin dehydratase: VTA80_04130.
* 7,8-Dihydrobiopterin => Tetrahydrobiopterin. Tetrahydrobiopterin + NADP+ <=> 7,8-Dihydrobiopterin + NADPH + H+ (R11765, EC 1.5.1.3). Catalysed by dihydrofolate reductase: VTA80_17520.
* Chorismate => 4-Amino-4-deoxychorismate. Chorismate + L-Glutamine <=> 4-Amino-4-deoxychorismate + L-Glutamate (R01716, EC 2.6.1.85). Catalysed by para-aminobenzoate synthetase component II: VTA80_09110; para-aminobenzoate synthetase component I: VTA80_19895.
* THF-polyglutamate <=> THF-polyglutamate. ATP + THF-polyglutamate(n) + L-Glutamate <=> ADP + Orthophosphate + THF-polyglutamate(n+1) (R04241, EC 6.3.2.17). Catalysed by dihydrofolate synthase / folylpolyglutamate synthase: VTA80_17110.

Name of this pathway: Folate biosynthesis - Pengzhenrongella phosphoraccumulans
KEGG pathway pphp00790
Class: Metabolism > Metabolism of cofactors and vitamins
